Pathway: Fructose and mannose metabolism - Enterococcus saigonensis
KEGG pathway esg00051
Organism: Enterococcus saigonensis (Prokaryotes > Bacteria > Bacilli > Enterococcus)
Derived from the reference map by orthology, which does not show that the pathway is active here.
Class: Metabolism > Carbohydrate metabolism

Reactions
- D-Fructose 6-phosphate <=> D-Mannose 6-phosphate. D-Mannose 6-phosphate <=> D-Fructose 6-phosphate (R00772, EC 5.3.1.8). Catalysed by mannose-6-phosphate isomerase: manA (EsVE80_04150).
- D-Fructose => D-Fructose 6-phosphate. ATP + D-Fructose <=> ADP + D-Fructose 6-phosphate (R00760, EC 2.7.1.4). Catalysed by fructokinase: cscK3 (EsVE80_02940), cscK2 (EsVE80_18340).
- D-Fructose 6-phosphate => D-Fructose 1,6-bisphosphate. ATP + D-Fructose 6-phosphate <=> ADP + D-Fructose 1,6-bisphosphate (R00756, EC 2.7.1.11). Catalysed by 6-phosphofructokinase 1: pfkA (EsVE80_15950).
- D-Fructose 1,6-bisphosphate => D-Fructose 6-phosphate. D-Fructose 1,6-bisphosphate + H2O <=> D-Fructose 6-phosphate + Orthophosphate (R00762, EC 3.1.3.11). Catalysed by fructose-1,6-bisphosphatase III: fbp (EsVE80_04110).
- D-Fructose 1,6-bisphosphate <=> D-Glyceraldehyde 3-phosphate. D-Fructose 1,6-bisphosphate <=> Glycerone phosphate + D-Glyceraldehyde 3-phosphate (R01068, EC 4.1.2.13). Catalysed by fructose-bisphosphate aldolase, class II: fba (EsVE80_06340).
- D-Glyceraldehyde 3-phosphate <=> Glycerone phosphate (R01015, EC 5.3.1.1). Catalysed by triosephosphate isomerase (TIM): tpiA (EsVE80_17230).
- D-Fructose 1-phosphate <=> Glycerone phosphate + D-Glyceraldehyde (R02568, EC 4.1.2.13). Catalysed by fructose-bisphosphate aldolase, class II: fba.
- D-Fructose 1-phosphate => D-Fructose 1,6-bisphosphate. ATP + D-Fructose 1-phosphate <=> ADP + D-Fructose 1,6-bisphosphate (R13203, EC 2.7.1.56). Catalysed by 1-phosphofructokinase: fruK-2 (EsVE80_13290).
- D-Fructose => D-Fructose 1-phosphate. Protein N(pi)-phospho-L-histidine + D-Fructose <=> Protein histidine + D-Fructose 1-phosphate (R03232, EC 2.7.1.202). Catalysed by fructose PTS system EIIA component: EsVE80_05510; fructose PTS system EIIBC or EIIC component: EsVE80_05500, fruAB (EsVE80_13300).
- D-Mannose => D-Mannose 6-phosphate. Protein N(pi)-phospho-L-histidine + D-Mannose <=> Protein histidine + D-Mannose 6-phosphate (R02630, EC 2.7.1.191). Catalysed by mannose PTS system EIIA component: EsVE80_18400; mannose PTS system EIIAB component: EsVE80_08040, EsVE80_08050; mannose PTS system EIIC component: EsVE80_00850, manM (EsVE80_08060); mannose PTS system EIID component: EsVE80_00860, EsVE80_08070.
- D-Sorbitol => Sorbitol 6-phosphate. Protein N(pi)-phospho-L-histidine + D-Sorbitol <=> Protein histidine + Sorbitol 6-phosphate (R05820, EC 2.7.1.198). Catalysed by glucitol/sorbitol PTS system EIIA component: srlB (EsVE80_04080).
